A KEGG organism pathway
Organism: Pontibacter sp. SGAir0037 (Prokaryotes > Bacteria > Bacteroidota > Pontibacter)
The steps and any description are KEGG's general ones. This genome's genes are matched to them by orthology.
Only part of this genome's gene assignments is listed here.

[Reaction sequence 1 (genes listed for only part of it)]
1. Pyruvate => (R)-2-Methylmalate. Reaction R07399.
2. (R)-2-Methylmalate <=> 2-Methylmaleate. (R)-2-Methylmalate <=> 2-Methylmaleate + H2O (R03896, EC 4.2.1.35). Catalysed by 3-isopropylmalate/(R)-2-methylmalate dehydratase large subunit: leuC (C1N53_07690); 3-isopropylmalate/(R)-2-methylmalate dehydratase small subunit: leuD (C1N53_07685).
3. 2-Methylmaleate <=> D-erythro-3-Methylmalate. 2-Methylmaleate + H2O <=> D-erythro-3-Methylmalate (R03898, EC 4.2.1.35). Catalysed by 3-isopropylmalate/(R)-2-methylmalate dehydratase large subunit: leuC; 3-isopropylmalate/(R)-2-methylmalate dehydratase small subunit: leuD.
4. D-erythro-3-Methylmalate <=> 2-Oxobutanoate. 2-Oxobutanoate + CO2 + NADH + H+ <=> D-erythro-3-Methylmalate + NAD+ (R00994, EC 1.1.1.85). Catalysed by 3-isopropylmalate dehydrogenase: leuB (C1N53_07680).

[Further reactions]
  Pyruvate => (S)-2-Acetolactate. (S)-2-Acetolactate + CO2 <=> 2 Pyruvate (R00226, EC 2.2.1.6). Catalysed by acetolactate synthase I/II/III large subunit: ilvB (C1N53_01845); acetolactate synthase I/III small subunit: ilvN (C1N53_01850).
  (S)-2-Acetolactate => (R)-Acetoin. (S)-2-Acetolactate <=> (R)-Acetoin + CO2 (R02948, EC 4.1.1.5). Catalysed by acetolactate decarboxylase: budA (C1N53_19675).

The pathway described above: C5-Branched dibasic acid metabolism - Pontibacter sp. SGAir0037
KEGG pathway pont00660
Class: Metabolism > Carbohydrate metabolism
